A KEGG organism pathway
Organism: Pseudodesulfovibrio aespoeensis (Prokaryotes > Bacteria > Thermodesulfobacteriota > Pseudodesulfovibrio)
The steps and any description are KEGG's general ones. This genome's genes are matched to them by orthology.

Interactions and regulation (reference wiring, genes placed by orthology):
Orthophosphate is linked to the complex of Daes_3055 [pstB] + Daes_1036 [pstA] + Daes_1035 [pstC] + Daes_1034 [pstS] (relation type not given).
Molybdate/Tungstate is linked to Daes_2822 [wtpA] (relation type not given).
Tungstate is linked to the complex of Daes_1321 [tupC] + Daes_1322 [tupB] + Daes_1323 [tupA] (relation type not given).
Orthophosphoric monoester is linked to the complex of Daes_1170 [phnC] + Daes_1172 [phnE] + Daes_1171 [phnD] (relation type not given).
Molybdate is linked to the complex of Daes_2362 [modF] + Daes_2621 [modC] + Daes_2622 [modB] + Daes_2623 [modA] (relation type not given).
Lipoprotein is linked to the complex of Daes_1398 [lolD] + Daes_1397 [lolC_E_F] (relation type not given).
Lipopolysaccharide is linked to the complex of Daes_1474 [lptB] + Daes_1573 [lptG] + Daes_1574 [lptF] (relation type not given).
Heme is linked to the complex of Daes_2467 [ccmA] + Daes_2466 [ccmB] + Daes_2465 [ccmC] (relation type not given).
Maltose/Maltodextrin is linked to Daes_1141 [msmX]/Daes_1142 [msmX] (relation type not given).
Betaine/Choline/L-Proline is linked to the complex of Daes_3028 [proV] + Daes_3027 [proW] + Daes_3026 [proX] (relation type not given).
Galactose oligosaccharide/Cyclomaltodextrin/Maltodextrin is linked to Daes_1141 [msmX]/Daes_1142 [msmX] (relation type not given).
L-Valine/L-Leucine/L-Isoleucine is linked to the complex of Daes_2458 [livF] group (Daes_2458 [livF], Daes_2847 [livF], Daes_2977 [livF], Daes_3021 [livF]) + Daes_2459 [livG] group (Daes_2459 [livG], Daes_2853 [livG], Daes_2976 [livG], Daes_3025 [livG]) + Daes_2460 [livM] group (Daes_2460 [livM], Daes_2850 [livM], Daes_2975 [livM], Daes_3022 [livM]) + Daes_2461 [livH] group (Daes_2461 [livH], Daes_2851 [livH], Daes_2974 [livH], Daes_3023 [livH]) + Daes_0155 [livK] group (Daes_0155 [livK], Daes_0731 [livK], Daes_1670 [livK], Daes_2462 [livK], Daes_2522 [livK], Daes_2849 [livK], Daes_2973 [livK], Daes_3024 [livK]) (relation type not given).
Melibiose/Raffinose/Isomaltotriose is linked to Daes_1141 [msmX]/Daes_1142 [msmX] (relation type not given).
Mannitol/D-Sorbitol is linked to Daes_1141 [msmX]/Daes_1142 [msmX] (relation type not given).
Sucrose/Maltose/alpha,alpha-Trehalose is linked to Daes_1141 [msmX]/Daes_1142 [msmX] (relation type not given).
Nickel(2+) is linked to the complex of Daes_0986 [nikE] + Daes_0985 [nikD] + Daes_0984 [nikC] + Daes_0983 [nikB] + Daes_0982 [nikA] (relation type not given).
Cellobiose is linked to Daes_1141 [msmX]/Daes_1142 [msmX] (relation type not given).
alpha-1,5-L-Arabinobiose/alpha-1,5-L-Arabinotriose/alpha-1,5-L-Arabinotetraose is linked to Daes_1141 [msmX]/Daes_1142 [msmX] (relation type not given).
Chitobiose is linked to Daes_1141 [msmX]/Daes_1142 [msmX] (relation type not given).
Phospholipid is linked to the complex of Daes_0726 [mlaF]/Daes_2215 [mlaF] + Daes_0725 [mlaE]/Daes_2214 [mlaE] + Daes_0728 [mlaC] + Daes_0727 [mlaD]/Daes_2216 [mlaD] (relation type not given).
D-Glucose/D-Mannose is linked to Daes_1141 [msmX]/Daes_1142 [msmX] (relation type not given).
Adenosine/Inosine/Uridine is linked to the complex of Daes_0241 [bmpA]/Daes_1430 [bmpA]/Daes_2684 [bmpA] + Daes_0238 [nupC]/Daes_1432 [nupC]/Daes_2687 [nupC] + Daes_0240 [nupA]/Daes_1433 [nupA]/Daes_2685 [nupA] + Daes_0239 [nupB]/Daes_1431 [nupB]/Daes_2686 [nupB] (relation type not given).
Zinc cation is linked to the complex of Daes_2672 [znuC] + Daes_2671 [znuB] + Daes_1016 [znuA] (relation type not given).
Cobalt ion is linked to the complex of Daes_1762 [cbiQ] + Daes_2740 [cbiM] + Daes_1763 [cbiO] (relation type not given).
Nickel is linked to the complex of Daes_1762 [cbiQ] + Daes_2740 [cbiM] + Daes_1763 [cbiO] + Daes_1215 [cbiK]/Daes_1887 [cbiK] (relation type not given).
Biotin is linked to the complex of Daes_1219 [bioN] + Daes_1218 [bioM] + Daes_0771 [bioY] (relation type not given).
Biotin is linked to Daes_0771 [bioY] (relation type not given).
sn-Glycerol 3-phosphate is linked to the complex of Daes_0638 [ugpC] + Daes_0640 [ugpE] + Daes_0641 [ugpA] + Daes_0637 [ugpB] (relation type not given).

Genes:
Daes_1323: ABC transporter, periplasmic substrate-binding protein [K05772]
Daes_1322: binding-protein-dependent transport systems inner membrane component [K05773]
Daes_1321: ABC transporter related protein [K06857; EC 7.3.2.6]
Daes_2822: extracellular solute-binding protein family 1 [K15495]
Daes_2623: molybdenum ABC transporter, periplasmic molybdate-binding protein [K02020]
Daes_2622: molybdate ABC transporter, inner membrane subunit [K02018]
Daes_2621: ABC transporter related protein [K02017; EC 7.3.2.5]
Daes_2362: ABC transporter related protein [K05776]
Daes_3026: Substrate-binding region of ABC-type glycine betaine transport system [K02002]
Daes_3027: binding-protein-dependent transport systems inner membrane component [K02001]
Daes_3028: glycine betaine/L-proline ABC transporter, ATPase subunit [K02000; EC 7.6.2.9]
Daes_1141: ABC transporter related protein [K10112; EC 7.5.2.-]
Daes_1142: ABC transporter related protein [K10112; EC 7.5.2.-]
Daes_0728: toluene tolerance family protein [K07323]
Daes_0727: Mammalian cell entry related domain protein [K02067]
Daes_2216: Mammalian cell entry related domain protein [K02067]
Daes_0725: protein of unknown function DUF140 [K02066]
Daes_2214: protein of unknown function DUF140 [K02066]
Daes_0726: ABC transporter related protein [K02065]
Daes_2215: ABC transporter related protein [K02065]
Daes_0241: basic membrane lipoprotein [K07335]
Daes_1430: basic membrane lipoprotein [K07335]
Daes_2684: basic membrane lipoprotein [K07335]
Daes_0239: inner-membrane translocator [K23535]
Daes_1431: inner-membrane translocator [K23535]
Daes_2686: inner-membrane translocator [K23535]
Daes_0238: inner-membrane translocator [K23536]
Daes_1432: inner-membrane translocator [K23536]
Daes_2687: inner-membrane translocator [K23536]
Daes_0240: ABC transporter related protein [K23537]
Daes_1433: ABC transporter related protein [K23537]
Daes_2685: ABC transporter related protein [K23537]
Daes_0637: extracellular solute-binding protein family 1 [K05813]
Daes_0641: binding-protein-dependent transport systems inner membrane component [K05814]
Daes_0640: binding-protein-dependent transport systems inner membrane component [K05815]
Daes_0638: ABC transporter related protein [K05816; EC 7.6.2.10]
Daes_1034: periplasmic phosphate binding protein [K02040]
Daes_1035: phosphate ABC transporter, inner membrane subunit PstC [K02037]
Daes_1036: phosphate ABC transporter, inner membrane subunit PstA [K02038]
Daes_3055: phosphate ABC transporter, ATPase subunit [K02036; EC 7.3.2.1]
Daes_1171: phosphonate ABC transporter, periplasmic phosphonate binding protein [K02044]
Daes_1172: phosphonate ABC transporter, inner membrane subunit [K02042]
Daes_1170: phosphonate ABC transporter, ATPase subunit [K02041; EC 7.3.2.2]
Daes_0155: Extracellular ligand-binding receptor [K01999]
Daes_0731: hypothetical protein [K01999]
Daes_1670: Extracellular ligand-binding receptor [K01999]
Daes_2462: Extracellular ligand-binding receptor [K01999]
Daes_2522: extracellular ligand-binding receptor [K01999]
Daes_2849: Extracellular ligand-binding receptor [K01999]
Daes_2973: Extracellular ligand-binding receptor [K01999]
Daes_3024: Extracellular ligand-binding receptor [K01999]
Daes_2461: inner-membrane translocator [K01997]
Daes_2851: inner-membrane translocator [K01997]
Daes_2974: inner-membrane translocator [K01997]
Daes_3023: inner-membrane translocator [K01997]
Daes_2460: inner-membrane translocator [K01998]
Daes_2850: inner-membrane translocator [K01998]
Daes_2975: inner-membrane translocator [K01998]
Daes_3022: inner-membrane translocator [K01998]
Daes_2459: ABC transporter related protein [K01995]
Daes_2853: ABC transporter related protein [K01995]
Daes_2976: ABC transporter related protein [K01995]
Daes_3025: ABC transporter related protein [K01995]
Daes_2458: ABC transporter related protein [K01996]
Daes_2847: ABC transporter related protein [K01996]
Daes_2977: ABC transporter related protein [K01996]
Daes_3021: ABC transporter related protein [K01996]
Daes_0982: nickel ABC transporter, periplasmic nickel-binding protein [K15584]
Daes_0983: binding-protein-dependent transport systems inner membrane component [K15585]
Daes_0984: binding-protein-dependent transport systems inner membrane component [K15586]
Daes_0985: ABC transporter related protein [K15587; EC 7.2.2.11]
Daes_0986: ABC transporter related protein [K10824; EC 7.2.2.11]
Daes_1016: periplasmic solute binding protein [K09815]
Daes_2671: ABC-3 protein [K09816]
Daes_2672: ABC transporter related protein [K09817; EC 7.2.2.20]
Daes_2740: cobalamin (vitamin B12) biosynthesis CbiM protein [K02007]
Daes_1762: cobalt ABC transporter, inner membrane subunit CbiQ [K02008]
Daes_1763: ABC transporter related protein [K02006]
Daes_1215: Nickel transport complex, NikM subunit, transmembrane [K10094]
Daes_1887: Nickel transport complex, NikM subunit, transmembrane [K10094]
Daes_2741: hypothetical protein [K16915]
Daes_0771: BioY protein [K03523]
Daes_1219: cobalt transport protein [K16783]
Daes_1218: ABC transporter related protein [K16784; EC 7.6.2.-]
Daes_1397: lipoprotein releasing system, transmembrane protein, LolC/E family [K09808]
Daes_1398: ABC transporter related protein [K09810; EC 7.6.2.-]
Daes_2465: cytochrome c assembly protein [K02195]
Daes_2466: cytochrome c-type biogenesis protein CcmB [K02194]
Daes_2467: heme exporter protein CcmA [K02193; EC 7.6.2.5]
Daes_1574: permease YjgP/YjgQ family protein [K07091]
Daes_1573: permease YjgP/YjgQ family protein [K11720]
Daes_1474: ABC transporter related protein [K06861; EC 7.5.2.5]
Daes_0140: protein of unknown function DUF214 [K09811]
Daes_0141: cell division ATP-binding protein FtsE [K09812]
Daes_0566: ABC transporter related protein [K14698; EC 7.-.-.-]
Daes_0567: ABC transporter related protein [K14699; EC 7.-.-.-]
Daes_3172: ABC transporter related protein [K11085; EC 7.5.2.6]
Daes_0897: type I secretion system ATPase [K12541]
Daes_1456: ABC transporter related protein [K12541]

This pathway is ABC transporters - Pseudodesulfovibrio aespoeensis.
KEGG pathway das02010
Class: Environmental Information Processing > Membrane transport
